Cobalamine/B12 biosynthesis in Methylocaldum marinum S8

Genome GCF_003584645.1 (Gammaproteobacteria); 19 of 24 orthologous groups present.

- CysG, Uroporphyrinogen-III C-methyltransferase (COG0007; EC 2.1.1.107): sS8_RS07635 (WP_119629128.1, 472 aa)
  uroporphyrinogen III + 2 S-adenosyl-L-methionine = precorrin-2 + 2 S-adenosyl-L-homocysteine + H(+)
- CobF, Precorrin-2 methylase (COG2243; EC 2.1.1.130): sS8_RS09610 (WP_119629458.1, 268 aa)
  precorrin-2 + S-adenosyl-L-methionine = precorrin-3A + S-adenosyl-L-homocysteine + H(+)
- CobJ, Precorrin-3B methylase (COG1010; EC 2.1.1.131): sS8_RS09590 (WP_269461498.1, 416 aa), sS8_RS09595 (WP_197716726.1, 45 aa)
  precorrin-3B + S-adenosyl-L-methionine = precorrin-4 + S-adenosyl-L-homocysteine + 3 H(+)
- CobM, Precorrin-4 methylase (COG2875; EC 2.1.1.133;EC 2.1.1.271): sS8_RS09635 (WP_119629462.1, 264 aa)
  precorrin-4 + S-adenosyl-L-methionine = precorrin-5 + S-adenosyl-L-homocysteine; Co-precorrin-4 + S-adenosyl-L-methionine = Co-precorrin-5A + S-adenosyl-L-homocysteine + H(+)
- CobL, Precorrin-6B methylase 1 (COG2241; EC 2.1.1.132): sS8_RS09615 (WP_119632690.1, 428 aa)
  precorrin-6B + 2 S-adenosyl-L-methionine = precorrin-8X + 2 S-adenosyl-L-homocysteine + CO2 + 3 H(+)
- CobL, Precorrin-6B methylase 2 (COG2242; EC 2.1.1.132): sS8_RS09615 (WP_119632690.1, 428 aa)
  precorrin-6B + 2 S-adenosyl-L-methionine = precorrin-8X + 2 S-adenosyl-L-homocysteine + CO2 + 3 H(+)
- CobH, Precorrin-8X methylmutase CbiC/CobH (COG2082; EC 5.4.99.61): sS8_RS09625 (WP_119629460.1, 218 aa)
  precorrin-8X + 3 H(+) = hydrogenobyrinate
- CobB, Cobyrinic acid a,c-diamide synthase (COG1797; EC 6.3.5.9;EC6.3.5.11): sS8_RS07945 (WP_119629187.1, 428 aa)
  hydrogenobyrinate + 2 L-glutamine + 2 ATP + 2 H2O = hydrogenobyrinate a,c-diamide + 2 L-glutamate + 2 ADP + 2 phosphate + 2 H(+); cob(II)yrinate + 2 L-glutamine + 2 ATP + 2 H2O = cob(II)yrinate a,c diamide + 2 L-glutamate + 2 ADP + 2 phosphate + 2 H(+)
- BtuR, ATP:corrinoid adenosyltransferase (COG2109; EC 2.5.1.17): sS8_RS07955 (WP_119629189.1, 201 aa)
  (1) 2 cob(II)alamin + reduced [electron-transfer flavoprotein] + 2 ATP = 2 adenosylcob(III)alamin + 2 triphosphate + oxidized [electron-transfer flavoprotein] + 3 H(+). (2) 2 cob(II)yrinate a,c diamide + reduced [electron-transfer flavoprotein] + 2 ATP = 2 adenosylcob(III)yrinate a,c-diamide + 2 triphosphate + oxidized [electron-transfer flavoprotein] + 3 H(+)
- PduO, Cob(II)alamin adenosyltransferase (COG2096; EC 2.5.1.17): sS8_RS10775 (WP_119629649.1, 188 aa)
  (1) 2 cob(II)alamin + reduced [electron-transfer flavoprotein] + 2 ATP = 2 adenosylcob(III)alamin + 2 triphosphate + oxidized [electron-transfer flavoprotein] + 3 H(+). (2) 2 cob(II)yrinate a,c diamide + reduced [electron-transfer flavoprotein] + 2 ATP = 2 adenosylcob(III)yrinate a,c-diamide + 2 triphosphate + oxidized [electron-transfer flavoprotein] + 3 H(+)
- CobQ, Cobyric acid synthase (COG1492; EC 6.3.5.10): sS8_RS07920 (WP_119629183.1, 491 aa)
  adenosylcob(III)yrinate a,c-diamide + 4 L-glutamine + 4 ATP + 4 H2O = adenosylcob(III)yrate + 4 L-glutamate + 4 ADP + 4 phosphate + 4 H(+)
- CbiB, Cobalamin biosynthesis protein CobD/CbiB (COG1270; EC 6.3.1.10): sS8_RS07935 (WP_119629185.1, 305 aa)
  (1) (R)-1-aminopropan-2-yl phosphate + adenosylcob(III)yrate + ATP = adenosylcob(III)inamide phosphate + ADP + phosphate + H(+). (2) (R)-1-aminopropan-2-ol + adenosylcob(III)yrate + ATP = adenosylcob(III)inamide + ADP + phosphate + H(+)
- CobU, Adenosyl cobinamide kinase/adenosyl cobinamide phosphate guanylyltransferase (COG2087; EC 2.7.7.62;EC 2.7.1.156): sS8_RS07915 (WP_119629182.1, 173 aa)
  adenosylcob(III)inamide phosphate + GTP + H(+) = adenosylcob(III)inamide-GDP + diphosphate; (1) adenosylcob(III)inamide + GTP = adenosylcob(III)inamide phosphate + GDP + H(+). (2) adenosylcob(III)inamide + ATP = adenosylcob(III)inamide phosphate + ADP + H(+)
- CobS, Cobalamin synthase CobS (adenosylcobinamide-GDP ribazoletransferase) (COG0368; EC 2.7.8.26): sS8_RS07900 (WP_232020560.1, 254 aa)
  (1) alpha-ribazole + adenosylcob(III)inamide-GDP = adenosylcob(III)alamin + GMP + H(+). (2) alpha-ribazole 5'-phosphate + adenosylcob(III)inamide-GDP = adenosylcob(III)alamin 5'-phosphate + GMP + H(+)
- SirB, Sirohydrochlorin ferrochelatase (COG2138; EC 4.99.1.3): sS8_RS09630 (WP_119629461.1, 280 aa)
  (1) Co-sirohydrochlorin + 2 H(+) = sirohydrochlorin + Co(2+). (2) Co-precorrin-2 + 3 H(+) = precorrin-2 + Co(2+)
- CbiG, Cobalt-precorrin 5A hydrolase (COG2073; EC 3.7.1.12): sS8_RS09605 (WP_119629457.1, 247 aa)
  Co-precorrin-5A + H2O = Co-precorrin-5B + acetaldehyde + H(+)
- CbiD, Cobalt-precorrin-5B methyltransferase (COG1903; EC 2.1.1.195): sS8_RS09620 (WP_119629459.1, 369 aa)
  Co-precorrin-5B + S-adenosyl-L-methionine = Co-precorrin-6A + S-adenosyl-L-homocysteine
- CobT, NaMN:DMB phosphoribosyltransferase (COG2038; EC 2.4.2.21): sS8_RS07910 (WP_232020561.1, 353 aa)
  5,6-dimethylbenzimidazole + nicotinate beta-D-ribonucleotide = alpha-ribazole 5'-phosphate + nicotinate + H(+)
- CbiZ, Adenosylcobinamide hydrolase (COG1865; EC 3.5.1.90): sS8_RS07925 (WP_119632661.1, 221 aa)
  adenosylcob(III)inamide + H2O = (R)-1-aminopropan-2-ol + adenosylcob(III)yrate
Not found in this genome: CobK (COG2099), CobN (COG1429), CobT2 (COG4547), CobY (COG2266), CbiK (COG4822)
